Organism: Bacteroides nordii CL02T12C05
Category: Metabolite Pathway / Metabolic
Propagated by homology from SMP0002071

## Summary
E. coli lipid A is synthesized on the cytoplasmic surface of the inner membrane. The pathway can start from the fructose 6-phosphate that is either produced in the glycolysis and pyruvate dehydrogenase or be obtained from the interaction with D-fructose interacting with a mannose PTS permease. Fructose 6-phosphate interacts with L-glutamine through a D-fructose-6-phosphate aminotransferase resulting into a L-glutamic acid and a glucosamine 6-phosphate. The latter compound is isomerized through a phosphoglucosamine mutase resulting a glucosamine 1-phosphate. This compound is acetylated, interacting with acetyl-CoA through a bifunctional protein glmU resulting in a Coenzyme A, hydrogen ion and N-acetyl-glucosamine 1-phosphate. This compound interact with UTP and hydrogen ion through the bifunctional protein glmU resulting in a pyrophosphate and a UDP-N-acetylglucosamine. This compound interacts with (3R)-3-hydroxymyristoyl-[acp] through an UDP-N-acetylglucosamine acyltransferase resulting in a holo-[acp] and a UDP-3-O[(3R)-3-hydroxymyristoyl]-N-acetyl-alpha-D-glucosamine. This compound interacts with water through UDP-3-O-acyl-N-acetylglucosamine deacetylase resulting in an acetic acid and UDP-3-O-(3-hydroxymyristoyl)-α-D-glucosamine. The latter compound interacts with (3R)-3-hydroxymyristoyl-[acp] through UDP-3-O-(R-3-hydroxymyristoyl)-glucosamine N-acyltransferase releasing a hydrogen ion, a holo-acp and UDP-2-N,3-O-bis[(3R)-3-hydroxytetradecanoyl]-α-D-glucosamine. The latter compound is hydrolase by interacting with water and a UDP-2,3-diacylglucosamine hydrolase resulting in UMP, hydrogen ion and 2,3-bis[(3R)-3-hydroxymyristoyl]-α-D-glucosaminyl 1-phosphate. This last compound then interacts with a UDP-2-N,3-O-bis[(3R)-3-hydroxytetradecanoyl]-α-D-glucosamine through a lipid A disaccharide synthase resulting in a release of UDP, hydrogen ion and a lipid A disaccharide. The lipid A disaccharide is phosphorylated by an ATP mediated tetraacyldisaccharide 4'-kinase resulting in the release of hydrogen ion and lipid IVA. A D-ribulose 5-phosphate is isomerized with D-arabinose 5-phosphate isomerase 2 to result in a D-arabinose 5-phosphate. This compounds interacts with water and phosphoenolpyruvic acid through a 3-deoxy-D-manno-octulosonate 8-phosphate synthase resulting in the release of phosphate and 3-deoxy-D-manno-octulosonate 8-phosphate. This compound interacts with water through a 3-deoxy-D-manno-octulosonate 8-phosphate phosphatase thus releasing a phosphate and a 3-deoxy-D-manno-octulosonate. The latter compound interacts with CTP through a 3-deoxy-D-manno-octulosonate cytidylyltransferase resulting in a pyrophosphate and CMP-3-deoxy-α-D-manno-octulosonate. CMP-3-deoxy-α-D-manno-octulosonate and lipid IVA interact with each other through a KDO transferase resulting in CMP, hydrogen ion and alpha-Kdo-(2-->6)-lipid IVA. The latter compound reacts with CMP-3-deoxy-α-D-manno-octulosonate through a KDO transferase resulting in a CMP, hydrogen ion, and a a-Kdo-(2->4)-a-Kdo-(2->6)-lipid IVA. The latter compound can either react with a palmitoleoyl-acp through a palmitoleoyl acyltransferase resulting in the release of a holo-acyl carriere protein and a Kdo2-palmitoleoyl-lipid IVa which in turn reacts with a myristoyl-acp through a myristoyl-acp dependent acyltransferase resulting in a release of a holo-acp and a Kdo2-lipid A, cold adapted, or it can interact with a dodecanoyl-[acp] lauroyl acyltransferase resulting in a holo-[acp] and a (KDO)2-(lauroyl)-lipid IVA. The latter compound reacts with a myristoyl-[acp] through a myristoyl-acyl carrier protein (ACP)-dependent acyltransferase resulting in a holo-[acp], (KDO)2-lipid A. The latter compound reacts with ADP-L-glycero-beta-D-manno-heptose through ADP-heptose:LPS heptosyltransferase I resulting hydrogen ion, ADP, heptosyl-KDO2-lipid A. The latter compound interacts with ADP-L-glycero-beta-D-manno-heptose through ADP-heptose:LPS heptosyltransferase II resulting in ADP, hydrogen ion and (heptosyl)2-Kdo2-lipid A. The latter compound UDP-glucose interacts with (heptosyl)2-Kdo2-lipid A resulting in UDP, hydrogen ion and glucosyl-(heptosyl)2-Kdo2-lipid A. Glucosyl-(heptosyl)2-Kdo2-lipid A (Escherichia coli) is phosphorylated through an ATP-mediated lipopolysaccharide core heptose (I) kinase resulting in ADP, hydrogen ion and glucosyl-(heptosyl)2-Kdo2-lipid A-phosphate. The latter compound interacts with ADP-L-glycero-beta-D-manno-heptose through a lipopolysaccharide core heptosyl transferase III resulting in ADP, hydrogen ion, and glucosyl-(heptosyl)3-Kdo2-lipid A-phosphate. The latter compound is phosphorylated through an ATP-driven lipopolysaccharide core heptose (II) kinase resulting in ADP, hydrogen ion and glucosyl-(heptosyl)3-Kdo2-lipid A-bisphosphate. The latter compound interacts with UDP-alpha-D-galactose through a UDP-D-galactose:(glucosyl)lipopolysaccharide-1,6-D-galactosyltransferase resulting in a UDP, a hydrogen ion and a galactosyl-glucosyl-(heptosyl)3-Kdo2-lipid A-bisphosphate. The latter compound interacts with UDP-glucose through a (glucosyl)LPS α-1,3-glucosyltransferase resulting in a hydrogen ion, a UDP and galactosyl-(glucosyl)2-(heptosyl)3-Kdo2-lipid A-bisphosphate. This compound then interacts with UDP-glucose through a UDP-glucose:(glucosyl)LPS α-1,2-glucosyltransferase resulting in UDP, a hydrogen ion and galactosyl-(glucosyl)3-(heptosyl)3-Kdo2-lipid A-bisphosphate. This compound then interacts with ADP-L-glycero-beta-D-manno-heptose through a lipopolysaccharide core biosynthesis; heptosyl transferase IV; probably hexose transferase resulting in a Lipid A-core. A lipid A-core is then exported into the periplasmic space by a lipopolysaccharide ABC transporter. The lipid A-core is then flipped to the outer surface of the inner membrane by the ATP-binding cassette (ABC) transporter, MsbA. An additional integral membrane protein, YhjD, has recently been implicated in LPS export across the IM. The smallest LPS derivative that supports viability in E. coli is lipid IVA. However, it requires mutations in either MsbA or YhjD, to suppress the normally lethal consequence of an incomplete lipid A . Recent studies with deletion mutants implicate the periplasmic protein LptA, the cytosolic protein LptB, and the IM proteins LptC, LptF, and LptG in the subsequent transport of nascent LPS to the outer membrane (OM), where the LptD/LptE complex flips LPS to the outer surface.

## Reactions among these elements
1. 3-deoxy-D-manno-octulosonate 8-phosphate 	 + Water => Phosphate + 3-deoxy-D-manno-octulosonate; enzyme: 3-deoxy-D-manno-octulosonate 8-phosphate phosphatase
2. lipid A disaccharide 	 + Adenosine triphosphate => Adenosine diphosphate + Hydrogen Ion + lipid IVA; enzyme: tetraacyldisaccharide 4'-kinase
3. Glucosamine 6-phosphate <=> Glucosamine-1P; enzyme: phosphoglucosamine mutase

## Proteins
Lipid-A-disaccharide synthase; Tetraacyldisaccharide 4'-kinase; 3-deoxy-8-phosphooctulonate synthase; 3-deoxy-D-manno-octulosonate 8-phosphate phosphatase; 3-deoxy-D-manno-octulosonic acid transferase; Uncharacterized protein; Alpha-galactosidase; Phosphoglucosamine mutase; Galactoside O-acetyltransferase; UDP-3-O-acylglucosamine N-acyltransferase; Histidine kinase; O-acyltransferase; 3-deoxy-manno-octulosonate cytidylyltransferase; ABC transporter; Membrane protein; DNA topoisomerase 1; Probable peptidoglycan glycosyltransferase FtsW; Hydroxylamine reductase; Pyruvate dehydrogenase

## Genes in the diagram
HMPREF1068_04101, HMPREF1068_00487, HMPREF1068_03395, HMPREF1068_02005, HMPREF1068_00490, HMPREF1068_03854

## Compounds and other labels in the diagram
(3R)-3-hydroxymyristoyl-[acp] ; (heptosyl)2-Kdo2-lipid A; (KDO)2-(lauroyl)-lipid IVA; (KDO)2-lipid A; 2,3-bis[(3R)-3-hydroxymyristoyl]-α-D-glucosaminyl 1-phosphate; 3-deoxy-D-manno-octulosonate; 3-deoxy-D-manno-octulosonate 8-phosphate 	; a-Kdo-(2->4)-a-Kdo-(2->6)-lipid IVA; ABC Transporter; Acetic acid; Acetyl-CoA; Adenosine diphosphate; Adenosine triphosphate; ADP-L-glycero-β-D-manno-heptose; a holo-[acyl-carrier protein]; a palmitoleoyl-[acp] ; CMP-3-deoxy-α-D-manno-octulosonate 	; Coenzyme A; Cytidine monophosphate; Cytidine triphosphate; D-Arabinose 5-phosphate; D-Fructose; D-Ribulose 5-phosphate; dodecanoyl-[acp] ; Fructose 6-phosphate; Galactoside O-acetyltransferase; galactosyl-(glucosyl)2-(heptosyl)3-Kdo2-lipid A-bisphosphate 	; galactosyl-(glucosyl)3-(heptosyl)3-Kdo2-lipid A-bisphosphate 	; galactosyl-glucosyl-(heptosyl)3-Kdo2-lipid A-bisphosphate 	; Glucosamine-1P; Glucosamine 6-phosphate; glucosyl-(heptosyl)2-Kdo2-lipid A; glucosyl-(heptosyl)2-Kdo2-lipid A-phosphate; glucosyl-(heptosyl)3-Kdo2-lipid A-bisphosphate 	; glucosyl-(heptosyl)3-Kdo2-lipid A-phosphate; heptosyl-Kdo2-lipid A; Hydrogen Ion; KDO2-(palmitoleoyl)-lipid IVA; KDO2-lipid A, cold adapted; L-Glutamic acid; L-Glutamine;  lipid A-core; lipid A disaccharide 	; lipid IVA;  myristoyl-[acp]; N-Acetyl-glucosamine 1-phosphate; Phosphate; Phosphoenolpyruvic acid; Probable peptidoglycan glycosyltransferase FtsW; Protein; Pyrophosphate; UDP-2-N,3-O-bis[(3R)-3-hydroxytetradecanoyl]-α-D-glucosamine; UDP-3-O-(3-hydroxymyristoyl)-α-D-glucosamine; UDP-3-O-[(3R)-3-hydroxymyristoyl]-N-acetyl-α-D-glucosamine; UDP-α-D-galactose; Uridine 5'-monophosphate; Uridine diphosphate-N-acetylglucosamine; Uridine diphosphate glucose; Uridine triphosphate; Water; α-Kdo-(2→6)-lipid IVA

Pathway: Lipopolysaccharide Biosynthesis III (SMP0477363)